NEURODEVELOPMENTAL DISORDER WITH HYPOTONIA AND SEIZURES
Mus musculus, Rat Genome Database disease ontology annotations

This disease is an autosomal recessive disorder characterized by hypotonia apparent from early infancy, global developmental delay with severely impaired intellectual development, and early-onset seizures. Heterozygous mutation carriers show a milder neurocognitive disorder with learning disabilities, similar to chromosome 15q13.3 deletion syndrome.

Identifier: DOID:9008303
Synonyms: NEDHS; NEURODEVELOPMENTAL DISORDER WITH HYPOTONIA AND SEIZURES; OTUD7A-RELATED CONDITION
Parent terms: is a epilepsy; is a Neurodevelopmental Disorders; is a Muscle Hypotonia
Evidence codes: ISO sequence orthology

Genes annotated directly (1):
- Otud7a (OTU domain containing 7A): ISO from OMIM; ISO from ClinVar PMID:25741868
